Pathway: alpha-Linolenic acid metabolism - Candidatus Sodalis pierantonii
KEGG pathway pes00592
Organism: Candidatus Sodalis pierantonii (Prokaryotes > Bacteria > Enterobacteria > Sodalis)
Genes are placed on KEGG's reference pathway by orthology. The organism may not use every step.
Class: Metabolism > Lipid metabolism

Reactions:
* Phosphatidylcholine => (9Z,12Z,15Z)-Octadecatrienoic acid. Phosphatidylcholine + H2O <=> 1-Acyl-sn-glycero-3-phosphocholine + (9Z,12Z,15Z)-Octadecatrienoic acid (R07859, EC 3.1.1.4). Catalysed by phospholipase A1/A2: pldA (SOPEG_0320).
* Phosphatidylcholine => (9Z,12Z,15Z)-Octadecatrienoic acid. Phosphatidylcholine + H2O <=> 2-Acyl-sn-glycero-3-phosphocholine + (9Z,12Z,15Z)-Octadecatrienoic acid (R07860, EC 3.1.1.32). Catalysed by phospholipase A1/A2: pldA.
